Pathway: Taurine and hypotaurine metabolism - Ignavibacterium album
KEGG pathway ial00430
Organism: Ignavibacterium album (Prokaryotes > Bacteria > Ignavibacteriota > Ignavibacterium)
Genes are placed on KEGG's reference pathway by orthology. The organism may not use every step.
Class: Metabolism > Metabolism of other amino acids

Phosphate acetyltransferase-acetate kinase pathway, acetyl-CoA => acetate (module M00579, complete in this genome)
Step 1: Acetyl-CoA <=> Acetyl phosphate. Acetyl-CoA + Orthophosphate <=> CoA + Acetyl phosphate (R00230, EC 2.3.1.8). Catalysed by phosphate acetyltransferase: pta (IALB_0466).
Step 2: Acetyl phosphate <=> Acetate. ATP + Acetate <=> ADP + Acetyl phosphate (R00315, EC 2.7.2.1). Catalysed by acetate kinase: ackA (IALB_1277).

Further reactions
* Taurine => 5-L-Glutamyl-taurine. (5-L-Glutamyl)-peptide + Taurine <=> Peptide + 5-L-Glutamyl-taurine (R01687, EC 2.3.2.2). Catalysed by gamma-glutamyltranspeptidase / glutathione hydrolase: ggt (IALB_1552).
* L-Alanine <=> Pyruvate. L-Alanine + NAD+ + H2O <=> Pyruvate + Ammonia + NADH + H+ (R00396, EC 1.4.1.1). Catalysed by alanine dehydrogenase: ald (IALB_2183).

Modules complete in this genome
* Phosphate acetyltransferase-acetate kinase pathway, acetyl-CoA => acetate (M00579)
